A KEGG organism pathway
Organism: Sander lucioperca (pikeperch) (Eukaryotes > Animals > Fishes > other Teleostei)
The steps and any description are KEGG's general ones. This genome's genes are matched to them by orthology.

## Reaction sequence 1
1. D-Fructose 6-phosphate => D-Glucosamine 6-phosphate. L-Glutamine + D-Fructose 6-phosphate <=> L-Glutamate + D-Glucosamine 6-phosphate (R00768, EC 2.6.1.16). Catalysed by glutamine---fructose-6-phosphate transaminase (isomerizing): gfpt1 (116053880), gfpt2 (116064312).
2. D-Glucosamine 6-phosphate => N-Acetyl-D-glucosamine 6-phosphate. Acetyl-CoA + D-Glucosamine 6-phosphate <=> CoA + N-Acetyl-D-glucosamine 6-phosphate (R02058, EC 2.3.1.4). Catalysed by glucosamine-phosphate N-acetyltransferase: gnpnat1 (116060624).
3. N-Acetyl-D-glucosamine 6-phosphate <=> N-Acetyl-alpha-D-glucosamine 1-phosphate (R08193, EC 5.4.2.3). Catalysed by phosphoacetylglucosamine mutase: pgm3 (116066123).
4. N-Acetyl-alpha-D-glucosamine 1-phosphate => UDP-N-acetyl-alpha-D-glucosamine. UTP + N-Acetyl-alpha-D-glucosamine 1-phosphate <=> Diphosphate + UDP-N-acetyl-alpha-D-glucosamine (R00416, EC 2.7.7.23). Catalysed by UDP-N-acetylglucosamine/UDP-N-acetylgalactosamine diphosphorylase: uap1l1 (116041362), uap1 (116063260).

## Reaction sequence 2
1. alpha-D-Glucose => alpha-D-Glucose 6-phosphate. ATP + alpha-D-Glucose <=> ADP + alpha-D-Glucose 6-phosphate (R01786, EC 2.7.1.1, 2.7.1.2). Catalysed by hexokinase: 116049876, hk2 (116050489), 116055978, 116060693, hk1 (116060694); glucokinase: gck (116054258).
2. alpha-D-Glucose 6-phosphate <=> D-Glucose 1-phosphate. D-Glucose 1-phosphate <=> alpha-D-Glucose 6-phosphate (R00959, EC 5.4.2.2). Catalysed by phosphoglucomutase: pgm1 (116039137), 116045783; phosphoglucomutase / phosphopentomutase: pgm2 (116040453).
3. D-Glucose 1-phosphate <=> UDP-glucose. UTP + D-Glucose 1-phosphate <=> Diphosphate + UDP-glucose (R00289, EC 2.7.7.9). Catalysed by UTP--glucose-1-phosphate uridylyltransferase: 116052162, ugp2b (116061759).

## Reaction sequence 3
1. D-Mannose => D-Mannose 6-phosphate. ATP + D-Mannose <=> ADP + D-Mannose 6-phosphate (R01326, EC 2.7.1.1). Catalysed by hexokinase: 116049876, hk2, 116055978, 116060693, hk1.
2. D-Mannose 6-phosphate <=> D-Mannose 1-phosphate (R01818, EC 5.4.2.8). Catalysed by phosphomannomutase: pmm2 (116059819), pmm1 (116065399).
3. D-Mannose 1-phosphate <=> GDP-mannose. GTP + D-Mannose 1-phosphate <=> Diphosphate + GDP-mannose (R00885, EC 2.7.7.13). Catalysed by mannose-1-phosphate guanylyltransferase: gmppaa (116037760), gmppb (116051124).

## Reaction sequence 4
1. alpha-D-Galactose => alpha-D-Galactose 1-phosphate. ATP + alpha-D-Galactose <=> ADP + alpha-D-Galactose 1-phosphate (R01092, EC 2.7.1.6). Catalysed by galactokinase: galk1 (116067438).
2. alpha-D-Galactose 1-phosphate <=> UDP-alpha-D-galactose. UDP-glucose + alpha-D-Galactose 1-phosphate <=> D-Glucose 1-phosphate + UDP-alpha-D-galactose (R00955, EC 2.7.7.12). Catalysed by UDPglucose--hexose-1-phosphate uridylyltransferase: galt (116045114).

## Reaction sequence 5
1. L-Fucose => L-Fucose 1-phosphate. ATP + L-Fucose <=> ADP + L-Fucose 1-phosphate (R03161, EC 2.7.1.52). Catalysed by fucokinase: 116059836.
2. L-Fucose 1-phosphate <=> GDP-L-fucose. GTP + L-Fucose 1-phosphate <=> Diphosphate + GDP-L-fucose (R01951, EC 2.7.7.30). Catalysed by fucose-1-phosphate guanylyltransferase: fpgt (116063333).

## Reaction sequence 6 (genes listed for only part of it)
1. UDP-glucose => UDP-glucuronate. UDP-glucose + H2O + 2 NAD+ <=> UDP-glucuronate + 2 NADH + 2 H+ (R00286, EC 1.1.1.22). Catalysed by UDPglucose 6-dehydrogenase: ugdh (116040408).
2. UDP-glucuronate => UDP-D-xylose. UDP-glucuronate <=> UDP-D-xylose + CO2 (R01384, EC 4.1.1.35). Catalysed by UDP-glucuronate decarboxylase: uxs1 (116046181).
3. UDP-D-xylose <=> UDP-L-arabinose. Reaction R01473. No gene is listed for this step.

## Further reactions
N-Acetyl-alpha-D-galactosamine 1-phosphate <=> UDP-N-acetyl-D-galactosamine. UTP + N-Acetyl-alpha-D-galactosamine 1-phosphate <=> Diphosphate + UDP-N-acetyl-D-galactosamine (R10183, EC 2.7.7.83). Catalysed by UDP-N-acetylglucosamine/UDP-N-acetylgalactosamine diphosphorylase: uap1l1, uap1.
N-Acetyl-D-glucosamine => N-Acetyl-D-glucosamine 6-phosphate. ATP + N-Acetyl-D-glucosamine <=> ADP + N-Acetyl-D-glucosamine 6-phosphate (R01201, EC 2.7.1.59). Catalysed by N-acetylglucosamine kinase: nagk (116042366).
D-Fructose 6-phosphate <=> D-Mannose 6-phosphate. D-Mannose 6-phosphate <=> D-Fructose 6-phosphate (R00772, EC 5.3.1.8). Catalysed by mannose-6-phosphate isomerase: mpi (116060316).
UDP-glucose <=> UDP-alpha-D-galactose (R00291, EC 5.1.3.2). Catalysed by UDP-glucose 4-epimerase: gale (116042456).
D-Glucuronate => D-Glucuronate 1-phosphate. ATP + D-Glucuronate <=> ADP + D-Glucuronate 1-phosphate (R01476, EC 2.7.1.43). Catalysed by glucuronokinase: 116038856.
D-Glucosamine 6-phosphate => D-Fructose 6-phosphate. D-Glucosamine 6-phosphate + H2O <=> D-Fructose 6-phosphate + Ammonia (R00765, EC 3.5.99.6). Catalysed by glucosamine-6-phosphate deaminase: gnpda1 (116064466), 116065759.
Chitin => N-Acetyl-D-glucosamine. Chitin + H2O <=> N-Acetyl-D-glucosamine + Chitin (R01206, EC 3.2.1.14). Catalysed by chitinase: 116043516, 116043630.
N-Acetyl-D-glucosamine <=> N-Acetyl-D-mannosamine (R01207, EC 5.1.3.8). Catalysed by N-acylglucosamine 2-epimerase: 116058558.
N-Acetyl-D-mannosamine => N-Acetyl-D-mannosamine 6-phosphate. ATP + N-Acetyl-D-mannosamine <=> ADP + N-Acetyl-D-mannosamine 6-phosphate (R02705, EC 2.7.1.60). Catalysed by bifunctional UDP-N-acetylglucosamine 2-epimerase / N-acetylmannosamine kinase: gne (116042885).
N-Acetyl-D-glucosamine 6-phosphate => D-Glucosamine 6-phosphate. N-Acetyl-D-glucosamine 6-phosphate + H2O <=> D-Glucosamine 6-phosphate + Acetate (R02059, EC 3.5.1.25). Catalysed by N-acetylglucosamine-6-phosphate deacetylase: amdhd2 (116063769).
D-Glucosamine => D-Glucosamine 6-phosphate. ATP + D-Glucosamine <=> ADP + D-Glucosamine 6-phosphate (R01961, EC 2.7.1.1). Catalysed by hexokinase: 116049876, hk2, 116055978, 116060693, hk1.
Chitin => Chitobiose. Chitin + H2O <=> Chitobiose + Chitin (R02334, EC 3.2.1.14). Catalysed by chitinase: 116043516, 116043630.
Chitobiose => N-Acetyl-D-glucosamine. Chitobiose + H2O <=> 2 N-Acetyl-D-glucosamine (R00022, EC 3.2.1.52). Catalysed by hexosaminidase: hexa (116038605), hexb (116062972).
alpha-D-Glucose 6-phosphate <=> beta-D-Fructose 6-phosphate (R02740, EC 5.3.1.9). Catalysed by glucose-6-phosphate isomerase: gpib (116037629), gpia (116060806).
alpha-D-Glucose 6-phosphate <=> D-Fructose 6-phosphate (R13199, EC 5.3.1.9). Catalysed by glucose-6-phosphate isomerase: gpib, gpia.
D-Fructose => D-Fructose 6-phosphate. ATP + D-Fructose <=> ADP + D-Fructose 6-phosphate (R00760, EC 2.7.1.1). Catalysed by hexokinase: 116049876, hk2, 116055978, 116060693, hk1.
N-Acetyl-D-galactosamine => N-Acetyl-alpha-D-galactosamine 1-phosphate. N-Acetyl-D-galactosamine + ATP <=> N-Acetyl-alpha-D-galactosamine 1-phosphate + ADP (R08967, EC 2.7.1.157). Catalysed by N-acetylgalactosamine kinase: galk2 (116038611).

The pathway described above: Amino sugar and nucleotide sugar metabolism - Sander lucioperca (pikeperch)
KEGG pathway sluc00520
Class: Metabolism > Glycan biosynthesis and metabolism

## Modules complete in this genome
UDP-Glc biosynthesis, Glc => UDP-Glc (M00549)
UDP-Gal biosynthesis, Gal => UDP-Gal (M00554)
UDP-GlcNAc biosynthesis, eukaryotes, Fru-6P => UDP-GlcNAc (M00892)
UDP-GlcNAc biosynthesis, GlcNAc => UDP-GlcNAc (M01003)
GDP-Man biosynthesis, Man => GDP-Man (M01015)
GDP-L-Fuc biosynthesis, L-Fuc => GDP-L-Fuc (M01001)
GDP-Man biosynthesis, Fru-6P => GDP-Man (M01000)
